RNA polymerase in Tepidibacter 8C15b

Genome GCF_934924865.1 (Clostridia); 8 of 16 orthologous groups present.

- RpoA, DNA-directed RNA polymerase, alpha subunit/40 kD subunit (COG0202): M2214_RS16435 (WP_248481091.1, 315 aa)
- RpoB, DNA-directed RNA polymerase, beta subunit/140 kD subunit (COG0085): M2214_RS16620 (WP_248484902.1, 1223 aa)
- RpoC, DNA-directed RNA polymerase, beta' subunit/160 kD subunit (COG0086): M2214_RS16615 (WP_248481121.1, 1161 aa)
- RpoD, DNA-directed RNA polymerase, sigma subunit (sigma70/sigma32) (COG0568): M2214_RS09105 (WP_248476421.1, 371 aa)
- RpoE, DNA-directed RNA polymerase specialized sigma subunit, sigma24 family (COG1595): M2214_RS02445 (WP_248482471.1, 178 aa), M2214_RS04130 (WP_248483097.1, 189 aa), M2214_RS15760 (WP_248480914.1, 184 aa), M2214_RS16670 (WP_248481126.1, 221 aa), M2214_RS17880 (WP_248481370.1, 164 aa)
- RpoN, DNA-directed RNA polymerase specialized sigma subunit, sigma54 homolog (COG1508): M2214_RS12545 (WP_248478942.1, 446 aa)
- RpoZ, DNA-directed RNA polymerase, subunit K/omega (COG1758): M2214_RS05090 (WP_248483449.1, 84 aa)
- FliA, DNA-directed RNA polymerase specialized sigma subunit (COG1191): M2214_RS10485 (WP_248477376.1, 247 aa), M2214_RS17130 (WP_248481162.1, 242 aa), M2214_RS17325 (WP_248481192.1, 258 aa)
Not found in this genome: RpoE (COG3343), RpoEps (COG5503), RpoF (COG1460), RPB5 (COG2012), RPB7 (COG1095), RPB9 (COG1594), RPB11 (COG1761), RPC10 (COG1996)
